Pathway: Folate biosynthesis - Leadbettera azotonutricia
KEGG pathway taz00790
Organism: Leadbettera azotonutricia (Prokaryotes > Bacteria > Spirochaetota > Leadbettera)
Derived from the reference map by orthology, which does not show that the pathway is active here.
Class: Metabolism > Metabolism of cofactors and vitamins

## Reactions
- GTP => Formamidopyrimidine nucleoside triphosphate. GTP + H2O <=> Formamidopyrimidine nucleoside triphosphate (R00428, EC 3.5.4.16). Catalysed by GTP cyclohydrolase IB: TREAZ_3329.
- Formamidopyrimidine nucleoside triphosphate => 2,5-Diaminopyrimidine nucleoside triphosphate. Formamidopyrimidine nucleoside triphosphate + H2O <=> 2,5-Diaminopyrimidine nucleoside triphosphate + Formate (R05046, EC 3.5.4.16). Catalysed by GTP cyclohydrolase IB: TREAZ_3329.
- 2,5-Diaminopyrimidine nucleoside triphosphate <=> 2,5-Diamino-6-(5'-triphosphoryl-3',4'-trihydroxy-2'-oxopentyl)-amino-4-oxopyrimidine (R05048, EC 3.5.4.16). Catalysed by GTP cyclohydrolase IB: TREAZ_3329.
- 2,5-Diamino-6-(5'-triphosphoryl-3',4'-trihydroxy-2'-oxopentyl)-amino-4-oxopyrimidine => 7,8-Dihydroneopterin 3'-triphosphate. 7,8-Dihydroneopterin 3'-triphosphate + H2O <=> 2,5-Diamino-6-(5'-triphosphoryl-3',4'-trihydroxy-2'-oxopentyl)-amino-4-oxopyrimidine (R04639, EC 3.5.4.16). Catalysed by GTP cyclohydrolase IB: TREAZ_3329.
- 6-(Hydroxymethyl)-7,8-dihydropterin => 6-Hydroxymethyl-7,8-dihydropterin diphosphate. ATP + 6-(Hydroxymethyl)-7,8-dihydropterin <=> AMP + 6-Hydroxymethyl-7,8-dihydropterin diphosphate (R03503, EC 2.7.6.3). Catalysed by 2-amino-4-hydroxy-6-hydroxymethyldihydropteridine diphosphokinase: folK (TREAZ_0512).
- 6-(Hydroxymethyl)-7,8-dihydropterin => Dihydropteroate. 6-(Hydroxymethyl)-7,8-dihydropterin + 4-Aminobenzoate <=> Dihydropteroate + H2O (R03066, EC 2.5.1.15). Catalysed by dihydropteroate synthase: folP (TREAZ_0146).
- 6-Hydroxymethyl-7,8-dihydropterin diphosphate => Dihydropteroate. 6-Hydroxymethyl-7,8-dihydropterin diphosphate + 4-Aminobenzoate <=> Diphosphate + Dihydropteroate (R03067, EC 2.5.1.15). Catalysed by dihydropteroate synthase: folP.
- Dihydropteroate => Dihydrofolate. ATP + Dihydropteroate + L-Glutamate <=> ADP + Orthophosphate + Dihydrofolate (R02237, EC 6.3.2.12, 6.3.2.17). Catalysed by dihydrofolate synthase / folylpolyglutamate synthase: TREAZ_0703.
- 7,8-Dihydroneopterin 3'-triphosphate => 6-Carboxy-5,6,7,8-tetrahydropterin. 7,8-Dihydroneopterin 3'-triphosphate + H2O <=> 6-Carboxy-5,6,7,8-tetrahydropterin + Acetaldehyde + Triphosphate (R09959, EC 4.1.2.50). Catalysed by 6-pyruvoyltetrahydropterin/6-carboxytetrahydropterin synthase: TREAZ_0075.
- 7,8-Dihydroneopterin 3'-triphosphate => 6-Pyruvoyltetrahydropterin. 7,8-Dihydroneopterin 3'-triphosphate <=> 6-Pyruvoyltetrahydropterin + Triphosphate (R04286, EC 4.2.3.12). Catalysed by 6-pyruvoyltetrahydropterin/6-carboxytetrahydropterin synthase: TREAZ_0075.
- Tetrahydrofolate <=> THF-L-glutamate. ATP + Tetrahydrofolate + L-Glutamate <=> ADP + Orthophosphate + THF-L-glutamate (R00942, EC 6.3.2.17). Catalysed by dihydrofolate synthase / folylpolyglutamate synthase: TREAZ_0703.
- THF-polyglutamate <=> THF-polyglutamate. ATP + THF-polyglutamate(n) + L-Glutamate <=> ADP + Orthophosphate + THF-polyglutamate(n+1) (R04241, EC 6.3.2.17). Catalysed by dihydrofolate synthase / folylpolyglutamate synthase: TREAZ_0703.
